A KEGG organism pathway
Organism: Ochotona curzoniae (black-lipped pika) (Eukaryotes > Animals > Mammals > Lagomorpha)
Genes are placed on KEGG's reference pathway by orthology. The organism may not use every step.

[Interactions and regulation (reference wiring, genes placed by orthology)]
* Key: -> activation, -| inhibition, => induced expression, =| repressed expression, --- binding, -+- dissociation, ..> indirect effect, -/- lost interaction, ... state change.
* TNF -> TNFRSF1A
* TNFRSF1A -> NFKB1/RELA (indirect effect)
* NFKB1/RELA => IL6
* IL6 -> IL6R
* IL6R => SOCS3 (indirect effect)
* SOCS3 -| IRS1/IRS2
* IRS1/IRS2 -> PIK3CD group (PIK3CD, PIK3CA, PIK3CB, PIK3R1, PIK3R2, 121154758 [PIK3R1_2_3])
* PIK3CD group -> AKT3/AKT1/AKT2 (indirect effect)
* AKT3/AKT1/AKT2 -| GSK3A/GSK3B (phosphorylation)
* INS -> INSR
* INSR -> IRS1/IRS2
* LEP -> LEPR
* LEPR -> PRKAA1 group (PRKAA1, PRKAA2, PRKAB2, PRKAB1, PRKAG1, PRKAG3, PRKAG2) (indirect effect)
* NR1H3 --- RXRA
* the complex of NR1H3 + RXRA => SREBF1
* ADIPOQ -> ADIPOR2/ADIPOR1
* ADIPOQ -> PPARA (indirect effect)
* ADIPOR2/ADIPOR1 -> PRKAA1 group (indirect effect)
* PPARA --- RXRA
* Fatty acid -> PPARA; CDC42; RAC1; TNF; ERN1; EIF2AK3 (indirect effect)
* Fatty acid -> FASLG
* TNF -> MAPK9/MAPK10/MAPK8 (indirect effect)
* MAPK9/MAPK10/MAPK8 -> ITCH (phosphorylation)
* RAC1 -> MAP3K11
* MAP3K11 -> MAPK9/MAPK10/MAPK8 (indirect effect)
* MAPK9/MAPK10/MAPK8 -> FOS/JUN
* CDC42 -> MAP3K11
* EIF2AK3 phosphorylates EIF2S1
* EIF2S1 -> ATF4
* ATF4 -> DDIT3/121166984 [DDIT3]
* DDIT3/121166984 [DDIT3] -> BCL2L11
* BCL2L11 -> BAX
* ERN1 -> TRAF2; XBP1
* XBP1 => CEBPA
* TRAF2 -> MAP3K5; IKBKB
* MAP3K5 -> MAPK9/MAPK10/MAPK8
* IKBKB -> NFKB1/RELA
* NFKB1/RELA => IL1A/IL1B; TNF
* FASLG -> FAS
* BID -> 121145814 [CYC]/121147741 [CYC] (indirect effect)
* 121145814 [CYC]/121147741 [CYC] -> CASP3; CASP7 (indirect effect)

[Genes]
* SDHA (121154403): succinate dehydrogenase (ubiquinone) flavoprotein subunit [K00234; EC 1.3.5.1]
* SDHB (121161531): succinate dehydrogenase (ubiquinone) iron-sulfur subunit [K00235; EC 1.3.5.1]
* SDHC (121171484): succinate dehydrogenase (ubiquinone) cytochrome b560 subunit [K00236]
* SDHD (121154116): succinate dehydrogenase (ubiquinone) membrane anchor subunit [K00237]
* 121153752: ubiquinol-cytochrome c reductase iron-sulfur subunit [K00411; EC 7.1.1.8]
* 121163902: ubiquinol-cytochrome c reductase cytochrome c1 subunit [K00413]
* 121165678: ubiquinol-cytochrome c reductase core subunit 1 [K00414]
* 121154766: ubiquinol-cytochrome c reductase subunit 6 [K00416]
* 121172069: ubiquinol-cytochrome c reductase subunit 9 [K00419]
* 121163211: ubiquinol-cytochrome c reductase subunit 10 [K00420]
* PIK3CD (121161475): phosphatidylinositol 4,5-bisphosphate 3-kinase catalytic subunit delta isoform isoform X1 [K00922; EC 2.7.1.153]
* PIK3CA (121171187): phosphatidylinositol 4,5-bisphosphate 3-kinase catalytic subunit alpha isoform isoform X1 [K00922; EC 2.7.1.153]
* PIK3CB (121172364): phosphatidylinositol 4,5-bisphosphate 3-kinase catalytic subunit beta isoform [K00922; EC 2.7.1.153]
* BAX (121154854): apoptosis regulator BAX [K02159]
* CASP3 (121146714): caspase 3 [K02187; EC 3.4.22.56]
* 121148304: cytochrome c oxidase subunit 5a [K02264]
* 121165351: cytochrome c oxidase subunit 5b [K02265]
* 121151976: cytochrome c oxidase subunit 6A2, mitochondrial [K02266]
* 121151977: cytochrome c oxidase subunit 6A2, mitochondrial-like [K02266]
* 121154959: cytochrome c oxidase subunit 6B2 [K02267]
* 121151313: cytochrome c oxidase subunit 6c [K02268]
* COX7A2L (121164841): cytochrome c oxidase subunit 7A-related protein, mitochondrial isoform X1 [K02270]
* 121157165: cytochrome c oxidase subunit 7C, mitochondrial-like [K02272]
* 121158331: cytochrome c oxidase subunit 7C, mitochondrial-like [K02272]
* NFKB1 (121146973): nuclear factor NF-kappa-B p105 subunit [K02580]
* 121154758: phosphatidylinositol 3-kinase regulatory subunit gamma isoform X1 [K02649]
* PIK3R1 (121155633): phosphatidylinositol 3-kinase regulatory subunit alpha isoform X1 [K02649]
* PIK3R2 (121163290): phosphatidylinositol 3-kinase regulatory subunit beta [K02649]
* GSK3B (121171149): glycogen synthase kinase 3 beta [K03083; EC 2.7.11.26]
* TNF (121161949): tumor necrosis factor superfamily, member 2 [K03156]
* TNFRSF1A (121155443): (RefSeq) tumor necrosis factor receptor superfamily member 1A [K03158]
* TRAF2 (121144517): (RefSeq) TNF receptor-associated factor 2 isoform X1 [K03173; EC 2.3.2.27]
* EIF2S1 (121153026): (RefSeq) eukaryotic translation initiation factor 2 subunit 1 [K03237]
* NDUFS1 (121159427): NADH dehydrogenase (ubiquinone) Fe-S protein 1 [K03934; EC 7.1.1.2]
* NDUFS2 (121171472): NADH dehydrogenase (ubiquinone) Fe-S protein 2 [K03935; EC 7.1.1.2]
* NDUFS3 (121156471): NADH dehydrogenase (ubiquinone) Fe-S protein 3 [K03936; EC 7.1.1.2]
* NDUFS4 (121154527): NADH dehydrogenase (ubiquinone) Fe-S protein 4 [K03937]
* NDUFS5 (121152373): NADH dehydrogenase (ubiquinone) Fe-S protein 5 [K03938]
* NDUFS6 (121154609): NADH dehydrogenase (ubiquinone) Fe-S protein 6 [K03939]
* NDUFS7 (121163077): NADH dehydrogenase (ubiquinone) Fe-S protein 7 [K03940; EC 7.1.1.2]
* NDUFS8 (121150227): NADH dehydrogenase (ubiquinone) Fe-S protein 8 [K03941; EC 7.1.1.2]
* NDUFV1 (121150019): NADH dehydrogenase (ubiquinone) flavoprotein 1 [K03942; EC 7.1.1.2]
* 121147405: NADH dehydrogenase (ubiquinone) flavoprotein 2 [K03943; EC 7.1.1.2]
* NDUFV2 (121149930): NADH dehydrogenase (ubiquinone) flavoprotein 2 [K03943; EC 7.1.1.2]
* NDUFV3 (121160677): NADH dehydrogenase (ubiquinone) flavoprotein 3 [K03944]
* 121156541: NADH dehydrogenase (ubiquinone) 1 alpha subcomplex subunit 1 [K03945]
* NDUFA1 (121169190): NADH dehydrogenase (ubiquinone) 1 alpha subcomplex subunit 1 [K03945]
* NDUFA2 (121151110): NADH dehydrogenase (ubiquinone) 1 alpha subcomplex subunit 2 [K03946]
* NDUFA3 (121154958): NADH dehydrogenase [ubiquinone] 1 alpha subcomplex subunit 3 [K03947]
* COXFA4 (121145812): NADH dehydrogenase (ubiquinone) 1 alpha subcomplex subunit 4 [K03948]
* 121146818: NADH dehydrogenase (ubiquinone) 1 alpha subcomplex subunit 4 [K03948]
* COXFA4L2 (121163052): NADH dehydrogenase (ubiquinone) 1 alpha subcomplex subunit 4 [K03948]
* 121153457: NADH dehydrogenase (ubiquinone) 1 alpha subcomplex subunit 5 [K03949]
* NDUFA5 (121170912): NADH dehydrogenase (ubiquinone) 1 alpha subcomplex subunit 5 [K03949]
* NDUFA6 (121160859): NADH dehydrogenase (ubiquinone) 1 alpha subcomplex subunit 6 [K03950]
* NDUFA7 (121163040): NADH dehydrogenase (ubiquinone) 1 alpha subcomplex subunit 7 [K03951]
* NDUFA8 (121144719): NADH dehydrogenase (ubiquinone) 1 alpha subcomplex subunit 8 [K03952]
* NDUFA9 (121155441): NADH dehydrogenase (ubiquinone) 1 alpha subcomplex subunit 9 [K03953]
* NDUFA10 (121151143): NADH dehydrogenase (ubiquinone) 1 alpha subcomplex subunit 10 [K03954]
* NDUFAB1 (121151609): NADH dehydrogenase (ubiquinone) 1 alpha/beta subcomplex 1, acyl-carrier protein [K03955]
* NDUFA11 (121163412): NADH dehydrogenase (ubiquinone) 1 alpha subcomplex subunit 11 [K03956]
* NDUFB1 (121152896): NADH dehydrogenase (ubiquinone) 1 beta subcomplex subunit 1 [K03957]
* NDUFB2 (121170928): NADH dehydrogenase (ubiquinone) 1 beta subcomplex subunit 2 [K03958]
* NDUFB3 (121150783): NADH dehydrogenase (ubiquinone) 1 beta subcomplex subunit 3 [K03959]
* 121168109: NADH dehydrogenase (ubiquinone) 1 beta subcomplex subunit 3 [K03959]
* NDUFB4 (121171293): NADH dehydrogenase (ubiquinone) 1 beta subcomplex subunit 4 [K03960]
* NDUFB5 (121171221): NADH dehydrogenase (ubiquinone) 1 beta subcomplex subunit 5 [K03961]
* NDUFB7 (121163415): NADH dehydrogenase (ubiquinone) 1 beta subcomplex subunit 7 [K03963]
* NDUFB8 (121164238): NADH dehydrogenase (ubiquinone) 1 beta subcomplex subunit 8 [K03964]
* NDUFB9 (121155876): NADH dehydrogenase (ubiquinone) 1 beta subcomplex subunit 9 [K03965]
* NDUFC1 (121147064): NADH dehydrogenase (ubiquinone) 1 subunit C1 [K03967]
* NDUFC2 (121145432): NADH dehydrogenase (ubiquinone) 1 subunit C2 [K03968]
* ATF4 (121160460): cyclic AMP-dependent transcription factor ATF-4 [K04374]
* FOS (121152957): (RefSeq) proto-oncogene c-Fos isoform X1 [K04379]
* IL1A (121165366): interleukin 1 alpha [K04383]
* FASLG (121159285): (RefSeq) tumor necrosis factor ligand superfamily member 6 [K04389]
* FAS (121153305): (RefSeq) tumor necrosis factor receptor superfamily member 6 isoform X1 [K04390]
* RAC1 (121162778): (RefSeq) ras-related C3 botulinum toxin substrate 1 isoform X1 [K04392]
* CDC42 (121156011): (RefSeq) cell division control protein 42 homolog isoform X1 [K04393]
* CASP7 (121164368): caspase 7 [K04397; EC 3.4.22.60]
* MAP3K11 (121150330): mitogen-activated protein kinase kinase kinase 11 [K04419; EC 2.7.11.25]
* MAP3K5 (121146116): mitogen-activated protein kinase kinase kinase 5 [K04426; EC 2.7.11.25]
* MAPK9 (121145550): mitogen-activated protein kinase 8/9/10 (c-Jun N-terminal kinase) [K04440; EC 2.7.11.24]
* MAPK10 (121147366): mitogen-activated protein kinase 8/9/10 (c-Jun N-terminal kinase) [K04440; EC 2.7.11.24]
* MAPK8 (121149874): mitogen-activated protein kinase 8/9/10 (c-Jun N-terminal kinase) [K04440; EC 2.7.11.24]
* MAPK14 (121158520): p38 MAP kinase [K04441; EC 2.7.11.24]
* MAPK13 (121158521): p38 MAP kinase [K04441; EC 2.7.11.24]
* MAPK12 (121163917): p38 MAP kinase [K04441; EC 2.7.11.24]
* MAPK11 (121163930): p38 MAP kinase [K04441; EC 2.7.11.24]
* JUN (121155248): transcription factor AP-1 [K04448]
* DDIT3 (121158440): DNA damage-inducible transcript 3 [K04452]
* 121166984: DNA damage-inducible transcript 3 [K04452]
* AKT3 (121148020): RAC-gamma serine/threonine-protein kinase [K04456; EC 2.7.11.1]
* AKT1 (121152823): RAC-alpha serine/threonine-protein kinase isoform X1 [K04456; EC 2.7.11.1]
* AKT2 (121153647): RAC-beta serine/threonine-protein kinase isoform X1 [K04456; EC 2.7.11.1]
* IL1B (121165081): interleukin 1 beta [K04519]
* INS (121150300): insulin [K04526]
* INSR (121163108): (RefSeq) insulin receptor isoform X1 [K04527; EC 2.7.10.1]
* SOCS3 (121162658): suppressor of cytokine signaling 3 [K04696]
* BID (121152476): BH3 interacting domain death agonist [K04726]
* RELA (121150118): transcription factor p65 [K04735]
* IL6R (121168675): interleukin-6 receptor subunit alpha [K05055]
* LEPR (121155335): leptin receptor isoform X1 [K05062]
* IL6 (121145860): interleukin-6 [K05405]
* LEP (121170986): leptin [K05424]
* ITCH (121157395): (RefSeq) E3 ubiquitin-protein ligase Itchy homolog [K05632; EC 2.3.2.26]
* IRS2 (121163580): insulin receptor substrate 2 [K07187]
* SREBF1 (121152457): (RefSeq) sterol regulatory element-binding protein 1 isoform X1 [K07197]
* PRKAA1 (121154500): (RefSeq) 5'-AMP-activated protein kinase catalytic subunit alpha-1 isoform X1 [K07198; EC 2.7.11.31]
* PRKAA2 (121155354): (RefSeq) 5'-AMP-activated protein kinase catalytic subunit alpha-2 [K07198; EC 2.7.11.31]
* PRKAB2 (121168672): 5'-AMP-activated protein kinase, regulatory beta subunit [K07199]
* PRKAB1 (121171954): 5'-AMP-activated protein kinase, regulatory beta subunit [K07199]
* PRKAG1 (121155286): 5'-AMP-activated protein kinase, regulatory gamma subunit [K07200]
* PRKAG3 (121160555): 5'-AMP-activated protein kinase, regulatory gamma subunit [K07200]
* PRKAG2 (121170910): 5'-AMP-activated protein kinase, regulatory gamma subunit [K07200]
* IKBKB (121165528): inhibitor of nuclear factor kappa-B kinase subunit beta [K07209; EC 2.7.11.10]
* PPARA (121161149): peroxisome proliferator-activated receptor alpha [K07294]
* ADIPOQ (121171249): adiponectin [K07296]
* ADIPOR2 (121151020): adiponectin receptor [K07297]
* ADIPOR1 (121159953): adiponectin receptor [K07297]
* 121163927: cytochrome P450 family 2 subfamily E1 [K07415; EC 1.14.14.-]
* RXRA (121144820): retinoid X receptor alpha [K08524]
* PPARG (121166115): peroxisome proliferator-activated receptor gamma [K08530]
* NR1H3 (121156462): liver X receptor alpha [K08536]
* 121145814: cytochrome c, somatic [K08738]
* 121147741: cytochrome c-like [K08738]
* GSK3A (121153612): glycogen synthase kinase 3 alpha [K08822; EC 2.7.11.26]
* ERN1 (121162487): serine/threonine-protein kinase/endoribonuclease IRE1 [K08852; EC 2.7.11.1, 3.1.26.-]
* EIF2AK3 (121165104): eukaryotic translation initiation factor 2-alpha kinase 3 [K08860; EC 2.7.11.1]
* XBP1 (121171920): (RefSeq) LOW QUALITY PROTEIN: X-box-binding protein 1 [K09027]
* CEBPA (121153739): CCAAT/enhancer binding protein (C/EBP), alpha [K09055]
* CXCL8 (121147030): interleukin 8 [K10030]
* NDUFA12 (121156794): NADH dehydrogenase (ubiquinone) 1 alpha subcomplex subunit 12 [K11352]
* NDUFA13 (121160422): NADH dehydrogenase (ubiquinone) 1 alpha subcomplex subunit 13 [K11353]
* PKLR (121168452): (RefSeq) pyruvate kinase PKLR [K12406; EC 2.7.1.40]
* TGFB1 (121153624): transforming growth factor beta-1 [K13375]
* 121153777: transforming growth factor beta-1 [K13375]
* IRS1 (121158188): insulin receptor substrate 1 [K16172]
* BCL2L11 (121165067): Bcl-2-like protein 11 [K16341]

Name of this pathway: Non-alcoholic fatty liver disease - Ochotona curzoniae (black-lipped pika)
KEGG pathway ocz04932
Class: Human Diseases > Endocrine and metabolic disease

Non-alcoholic fatty liver disease (NAFLD) represents a spectrum ranging from simple steatosis to more severe steatohepatitis with hepatic inflammation and fibrosis, known as nonalcoholic steatohepatitis (NASH). NASH may further lead to cirrhosis and hepatocellular carcinoma (HCC). This map shows a stage-dependent progression of NAFLD. In the first stage of NAFLD, excess lipid accumulation has been demonstrated. The main cause is the induction of insulin resistance, which leads to a defect in insulin suppression of free fatty acids (FAAs) disposal. In addition, two transcription factors, SREBP-1c and PPAR-alpha, activate key enzymes of lipogenesis and increase the synthesis of FAAs in liver. In the second stage, as a consequence of the progression to NASH, the production of reactive oxygen species (ROS) is enhanced due to oxidation stress through mitochondrial beta-oxidation of fatty acids and endoplamic reticulum (ER) stress, leading to lipid peroxidation. The lipid peroxidation can further cause the production of cytokines (Fas ligand, TNF-alpha, IL-8 and TGF), promoting cell death, inflammation and fibrosis. The activation of JNK, which is induced by ER stress, TNF-alpha and FAAs, is also associated with NAFLD progression. Increased JNK promotes cytokine production and initiation of HCC.
